KEGG_ASPARTYL-TRNA(ASN)/GLUTAMYL-TRNA_(GLN)_AMIDOTRANSFERASE_SUBUNIT_B
Populus trichocarpa, PlantGSEA

aspartyl-tRNA(Asn)/glutamyl-tRNA (Gln) amidotransferase subunit B

Genes (1):
Potri.008G172700
